1816691.3 (emmamglass/ProbioticsAndWomensHealth): Amino sugar and nucleotide sugar metabolism
Organism: Cohnella massiliensis
26 reactions and 40 genes.
The model file names no subsystems; reactions are grouped by the subsystem or pathway that their identifiers have in BiGG, VMH, KEGG or MetaCyc, so a group may be only a fragment of its pathway.
Gene identifiers with a prefix, such as rin:ACS15_2047, appear to be sequence matches in KEGG and can belong to other species.

- UDP-L-Ara4FN + H+ + Undecaprenylphosphate ⇌ Undecaprenyl phosphate alpha-L-Ara4FN + UDP in the cytosol. Udp-4-Deoxy-4-Formamido-L-Arabinose:Undecaprenyl-Phosphate 4-Deoxy-4-Formamido-L-Arabinosyltransferase (EC 2.4.2.-, 2.7.8.30), encoded by rin:ACS15_2047.
- Chitobiose + H2O ⇌ 2 N-Acetyl-beta-D-glucosamine in the cytosol. chitobiose N-acetylglucosaminohydrolase (EC 3.2.1.52), encoded by srm:SRM_00449 or plw:D5F53_05685 or acou:A5CBH24_23940 or rmr:Rmar_0925 or gym:GYMC10_3181 or abra:BN85314460 or pchi:PC41400_19405 or coh:EAV92_03125 or aaxa:NCTC10138_00181 or pod:PODO_14035.
- GLUM + ATP ⇌ ADP + H+ + D-Glucosamine phosphate in the cytosol. Atp:D-Glucosamine 6-Phosphotransferase (EC 2.7.1.1, 2.7.1.8), encoded by gba:J421_3609.
- H2O + N-Acetyl-D-glucosamine 6-phosphate ⇌ Acetate + D-Glucosamine phosphate in the cytosol. N-Acetyl-D-glucosamine-6-phosphate amidohydrolase (EC 3.5.1.25), encoded by coh:EAV92_00475.
- D-Glucosamine phosphate ⇌ D-Glucosamine1-phosphate in the cytosol. Phosphoglucosamine Mutase (EC 5.4.2.10), encoded by cohn:KCTCHS21_53790.
- D-Glucosamine1-phosphate + Acetyl-CoA → CoA + H+ + N-Acetyl-D-glucosamine1-phosphate in the cytosol. Glucosamine-1-Phosphate N-Acetyltransferase (EC 2.3.1.157), encoded by coh:EAV92_19750.
- N-Acetyl-D-glucosamine1-phosphate + UTP ⇌ PPi + UDP-N-acetylglucosamine in the cytosol. Udp-N-Acetylglucosamine Diphosphorylase (EC 2.7.7.23), encoded by coh:EAV92_19750.
- UDP-N-acetylglucosamine → UDP-2-acetamido-2,6-dideoxy-beta-L-arabino-4-hexulose + H2O in the cytosol. Udp-N-Acetylglucosamine Hydro-Lyase (Inverting; Udp-2-Acetamido-2,6-Dideoxy-Beta-L-Arabino-Hexos-4-Ulose-Forming) (EC 4.2.1.115), encoded by ppsc:EHS13_00590 or gah:GAH_01467 or cohn:KCTCHS21_44070.
- UDP-2-acetamido-4-amino-2,4,6-trideoxy-beta-L-altrose + 2-Oxoglutarate ⇌ L-Glutamate + UDP-2-acetamido-2,6-dideoxy-beta-L-arabino-4-hexulose in the cytosol. Udp-4-Amino-4,6-Dideoxy-N-Acetyl-Beta-L-Altrosamine:2-Oxoglutarate Aminotransferase (EC 2.6.1.92), encoded by metf:CFE53_01745.
- UDP-L-Ara4O + L-Glutamate ⇌ UDP-L-Ara4N + 2-Oxoglutarate in the cytosol. rxn07474 (EC 2.6.1.87, 2.6.1.92), encoded by prt:AUC31_14925.
- UDP-N-acetylglucosamine + Phosphoenolpyruvate → UDP-N-acetylglucosamine enolpyruvate + Phosphate in the cytosol. Phosphoenolpyruvate:Udp-N-Acetyl-D-Glucosamine 1-Carboxyvinyl-Transferase (EC 2.5.1.7), encoded by cohn:KCTCHS21_40700 or coh:EAV92_17465 or ske:Sked_13300 or bfa:Bfae_17690 or coh:EAV92_20365.
- NADP + UDP-MurNAc ⇌ NADPH + H+ + UDP-N-acetylglucosamine enolpyruvate in the cytosol. UDP-N-acetylmuramate:NADP+ oxidoreductase (EC 1.1.1.158, 1.3.1.98), encoded by coh:EAV92_03990.
- UDP-MurNAc + NAD ⇌ NADH + H+ + UDP-N-acetylglucosamine enolpyruvate in the cytosol. UDP-N-acetylmuramate:NADP+ oxidoreductase (EC 1.1.1.158, 1.3.1.98), encoded by coh:EAV92_03990.
- H2O + 2 NAD + UDP-N-acetylglucosamine ⇌ UDP-N-acetyl-D-glucosaminouronate + 2 NADH + 3 H+ in the cytosol. UDP-N-acetyl-D-glucosamine:NAD+ 6-oxidoreductase (EC 1.1.1.136), encoded by blh:BaLi_c09140 or pib:BBD41_04905.
- UDP-N-acetylglucosamine + H2O ⇌ N-Acetyl-D-mannosamine + UDP in the cytosol. UDP-N-acetyl-D-glucosamine 2-epimerase (EC 3.2.1.183, 5.1.3.14), encoded by rei:IE4771_CH00808.
- ATP + N-Acetyl-D-mannosamine ⇌ N-Acetylmannosamine 6-phosphate + ADP + H+ in the cytosol. ATP:N-acyl-D-mannosamine 6-phosphotransferase (EC 2.7.1.60), encoded by rei:IE4771_CH00808.
- UDP-N-acetylglucosamine ⇌ UDP-N-acetyl-D-mannosamine in the cytosol. UDP-N-acetyl-D-glucosamine 2-epimerase (EC 5.1.3.14), encoded by cohn:KCTCHS21_56330.
- UDP-N-acetyl-D-mannosamine + H2O + 2 NAD ⇌ UDP-N-acetyl-D-mannosaminouronate + 2 NADH + 3 H+ in the cytosol. UDP-N-acetyl-D-mannosamine:NAD+ 1-oxidoreductase (EC 1.1.1.-, 1.1.1.336), encoded by bpf:BpOF4_06560.
- H2O + D-Glucosamine phosphate ⇌ NH3 + 6-O-phosphonato-beta-D-fructofuranose in the cytosol. D-Glucosamine-6-Phosphate Aminohydrolase (Ketol Isomerizing) (EC 3.5.99.6), encoded by coh:EAV92_00480.
- CDP-4-dehydro-3,6-dideoxy-D-glucose + H2O + NAD ⇌ CDP-4-dehydro-6-deoxy-D-glucose + NADH + H+ in the cytosol. CDP-4-dehydro-3,6-dideoxy-D-glucose:NAD+ 3-oxydoreductase (EC 1.17.1.1), encoded by adn:Alide_3615.
- H2O + NADP + CDP-4-dehydro-3,6-dideoxy-D-glucose ⇌ NADPH + H+ + CDP-4-dehydro-6-deoxy-D-glucose in the cytosol. CDP-4-dehydro-3,6-dideoxy-D-glucose:NADP+ 3-oxydoreductase (EC 1.17.1.1), encoded by adn:Alide_3615.
- 2-acetamido-3-O-[(1R)-1-carboxylatoethyl]-2-deoxy-6-O-phosphonato-beta-D-glucopyranose + H2O ⇌ N-Acetyl-D-glucosamine 6-phosphate + D-Lactate in the cytosol. N-Acetylmuramate 6-Phosphate Hydro-Lyase (N-Acetyl-D-Glucosamine 6-Phosphate Forming) (EC 4.2.1.126), encoded by gog:C1280_23655 or ppsc:EHS13_04470.
- CDPparatose ⇌ CDPtyvelose in the cytosol. CDP-3,6-dideoxy-D-glucose 2-epimerase (EC 5.1.3.10), encoded by dgi:Desgi_4708.
- UDP-glucose + Sulfite ⇌ UDP-6-sulfoquinovose + H2O in the cytosol. RXN-1223 (EC 3.13.1.1), encoded by hli:HLI_01025.
- UDP-2,4-bis(acetamido)-2,4,6-trideoxy-beta-L-altropyranose + H2O ⇌ 2,4-Bis(acetamido)-2,4,6-trideoxy-beta-L-altropyranose + UDP in the cytosol. UDP-2,4-bis(acetamido)-2,4,6-trideoxy-beta-L-altropyranose hydrolase (EC 3.6.1.57), encoded by ggh:GHH_c31960.
- 2,4-Bis(acetamido)-2,4,6-trideoxy-beta-L-altropyranose + H2O + Phosphoenolpyruvate → 5,7-Bis(acetylamino)-3,5,7,9-tetradeoxy-L-glycero-alpha-L-manno-2-nonulopyranosonic acid + Phosphate in the cytosol. phosphoenolpyruvate:2,4-bis(acetylamino)-2,4,6-trideoxy-beta-L-altropyranose transferase (phosphate-hydrolysing, 2,7-acetylamino-transfering, 2-carboxy-2-oxoethyl-forming) (EC 2.5.1.97), encoded by dau:Daud_1772 or dao:Desac_1882.